A KEGG organism pathway
Organism: Skermania pinensis (Prokaryotes > Bacteria > Actinomycetota > Skermania)
Genes are placed on KEGG's reference pathway by orthology. The organism may not use every step.

Genes
KV203_10140: SDR family oxidoreductase [K00076; EC 1.1.1.159]

This pathway is Secondary bile acid biosynthesis - Skermania pinensis.
KEGG pathway spin00121
Class: Metabolism > Lipid metabolism
